MAX: predicted functional interactions
Reactome functional interaction network. Organism: Homo sapiens.

- MAX has a predicted functional interaction (classifier score) with ARID4B (0.88), BRD8 (0.91), BRMS1 (0.93), BRMS1L (0.93), DMAP1 (0.94), EP400 (0.91), FOXK1 (0.88), FOXK2 (0.88), KLF16 (0.89), MED9 (0.89), MNT (0.97), MRGBP (0.89), MXD3 (0.95), MXD4 (0.98), MXI1 (0.98), MYCL (0.95), MYCN (0.95), POU5F1 (0.91), RCOR1 (0.89), SAP130 (0.88), SUDS3 (0.88), TAF6 (0.89), TAF7 (0.89), THRAP3 (0.89), WDR5 (0.91).